Organism: Boechera stricta
Source: PlantRegMap
Method: promoter scan with the factor's binding motif, no further support

Genes with the motif in their promoter (526):
Bostr.29044s0093, Bostr.0568s0270, Bostr.7867s0172, Bostr.15697s0461, Bostr.13671s0294, Bostr.26833s0018, Bostr.10064s0010, Bostr.15774s0030, Bostr.15697s0271, Bostr.0568s0015, Bostr.12302s0069, Bostr.9345s0070, Bostr.0556s0607, Bostr.2570s0235, Bostr.10199s0047, Bostr.7128s0011, Bostr.19427s0004, Bostr.10064s0040, Bostr.16335s0044, Bostr.7867s1066, Bostr.2021s0013, Bostr.7867s0985, Bostr.19424s0758, Bostr.16335s0015, Bostr.0124s0057,
Bostr.25993s0421, Bostr.10199s0015, Bostr.25542s0050, Bostr.2902s0309, Bostr.5643s0001, Bostr.15774s0193, Bostr.12659s0310, Bostr.23794s0003, Bostr.26613s0001, Bostr.1774s0036, Bostr.3877s0029, Bostr.28625s0083, Bostr.26959s0232, Bostr.26833s0128, Bostr.7867s1620, Bostr.8819s0161, Bostr.9638s0004, Bostr.13083s0057, Bostr.26675s0240, Bostr.20903s0114, Bostr.25542s0093, Bostr.7903s0019, Bostr.6251s0110, Bostr.2570s0104, Bostr.15697s0143,
Bostr.26527s0411, Bostr.7128s0240, Bostr.3640s0166, Bostr.2983s0175, Bostr.3640s0120, Bostr.0568s0212, Bostr.0556s0791, Bostr.0556s0013, Bostr.22252s0063, Bostr.19424s0528, Bostr.25993s0358, Bostr.15374s0010, Bostr.1460s0214, Bostr.0568s0157, Bostr.15774s0246, Bostr.7867s0715, Bostr.26675s0245, Bostr.0124s0087, Bostr.10040s0345, Bostr.20903s0167, Bostr.7867s0165, Bostr.23794s0265, Bostr.20129s0336, Bostr.7199s0005, Bostr.25219s0063,
Bostr.20129s0095, Bostr.22157s0180, Bostr.23794s0684, Bostr.13671s0071, Bostr.3148s0122, Bostr.13158s0319, Bostr.23794s0299, Bostr.3148s0093, Bostr.25993s0357, Bostr.26613s0007, Bostr.13175s0061, Bostr.24340s0020, Bostr.15697s0038, Bostr.13129s0432, Bostr.13158s0242, Bostr.20558s0001, Bostr.25219s0299, Bostr.30275s0188, Bostr.28794s0006, Bostr.7903s0094, Bostr.13129s0429, Bostr.2902s0320, Bostr.7200s0094, Bostr.25463s0360, Bostr.28625s0297,
Bostr.29827s0008, Bostr.26527s0464, Bostr.7128s0474, Bostr.26527s0280, Bostr.13671s0398, Bostr.1040s0028, Bostr.3148s0280, Bostr.10689s0108, Bostr.20505s0117, Bostr.7903s0080, Bostr.2902s0223, Bostr.12659s0080, Bostr.26833s0139, Bostr.10273s0408, Bostr.13671s0017, Bostr.26527s0283, Bostr.2978s0002, Bostr.25453s0001, Bostr.15697s0236, Bostr.7867s1637, Bostr.26527s0121, Bostr.15697s0316, Bostr.28625s0075, Bostr.7128s0078, Bostr.13129s0219,
Bostr.6251s0051, Bostr.13129s0386, Bostr.25463s0343, Bostr.7200s0033, Bostr.2983s0174, Bostr.0568s0097, Bostr.25463s0287, Bostr.29223s0152, Bostr.29044s0115, Bostr.23794s0364, Bostr.7128s0165, Bostr.8819s0011, Bostr.27895s0038, Bostr.23794s0365, Bostr.22252s0193, Bostr.3288s0128, Bostr.29827s0265, Bostr.12659s0360, Bostr.3640s0024, Bostr.0568s0258, Bostr.25463s0361, Bostr.12302s0083, Bostr.25542s0133, Bostr.27991s0142, Bostr.15697s0374,
Bostr.18351s0096, Bostr.25993s0530, Bostr.13158s0021, Bostr.6251s0013, Bostr.25993s0286, Bostr.7182s0001, Bostr.7128s0704, Bostr.29268s0009, Bostr.7867s1193, Bostr.26527s0011, Bostr.15697s0368, Bostr.10040s0042, Bostr.7200s0095, Bostr.30275s0061, Bostr.30057s0073, Bostr.25993s0520, Bostr.27895s0008, Bostr.23794s0701, Bostr.23794s0558, Bostr.13175s0062, Bostr.6864s0095, Bostr.0556s0744, Bostr.1460s0027, Bostr.25570s0006, Bostr.2128s0076,
Bostr.2392s0064, Bostr.20129s0094, Bostr.15697s0067, Bostr.11793s0021, Bostr.25542s0201, Bostr.19424s0288, Bostr.11568s0048, Bostr.30057s0029, Bostr.10273s0268, Bostr.2021s0069, Bostr.26675s0282, Bostr.11568s0028, Bostr.19046s0104, Bostr.25993s0452, Bostr.0568s0293, Bostr.7305s0017, Bostr.20129s0292, Bostr.30275s0062, Bostr.25993s0188, Bostr.0597s0055, Bostr.0124s0049, Bostr.25463s0271, Bostr.30275s0189, Bostr.20129s0231, Bostr.0556s0658,
Bostr.23794s0047, Bostr.7867s0876, Bostr.2570s0169, Bostr.26833s0195, Bostr.26833s0280, Bostr.9758s0001, Bostr.20129s0177, Bostr.26675s0057, Bostr.19424s0662, Bostr.30275s0395, Bostr.12659s0120, Bostr.20129s0503, Bostr.30275s0170, Bostr.23794s0252, Bostr.0556s0500, Bostr.13671s0105, Bostr.7128s0083, Bostr.20505s0105, Bostr.26675s0336, Bostr.0556s0561, Bostr.10040s0143, Bostr.30057s0091, Bostr.2902s0056, Bostr.10273s0236, Bostr.15774s0237,
Bostr.13208s0013, Bostr.5022s0099, Bostr.26833s0892, Bostr.30275s0379, Bostr.20055s0007, Bostr.26527s0324, Bostr.19424s0409, Bostr.13158s0300, Bostr.22252s0225, Bostr.22157s0119, Bostr.13158s0320, Bostr.26959s0341, Bostr.26675s0288, Bostr.29223s0073, Bostr.19427s0044, Bostr.28625s0106, Bostr.26833s0644, Bostr.15697s0061, Bostr.13404s0035, Bostr.0597s0122, Bostr.26833s0763, Bostr.13671s0043, Bostr.7867s0364, Bostr.7128s0228, Bostr.24513s0061,
Bostr.7867s0782, Bostr.26833s0851, Bostr.25219s0334, Bostr.7128s0082, Bostr.7128s0431, Bostr.26833s0373, Bostr.23794s0011, Bostr.7867s0104, Bostr.13839s0002, Bostr.26959s0339, Bostr.10273s0212, Bostr.2570s0219, Bostr.20129s0225, Bostr.26527s0282, Bostr.19424s0379, Bostr.0568s0302, Bostr.15774s0303, Bostr.0568s0057, Bostr.26675s0155, Bostr.7128s0510, Bostr.2570s0005, Bostr.7867s0987, Bostr.12302s0032, Bostr.24513s0028, Bostr.3359s0154,
Bostr.22252s0211, Bostr.24513s0213, Bostr.12302s0004, Bostr.13671s0257, Bostr.26833s0360, Bostr.28794s0029, Bostr.20903s0134, Bostr.28625s0164, Bostr.26959s0140, Bostr.23794s0578, Bostr.10273s0038, Bostr.7128s0590, Bostr.30275s0254, Bostr.3359s0182, Bostr.10273s0312, Bostr.10064s0067, Bostr.13129s0176, Bostr.25219s0368, Bostr.15774s0269, Bostr.23794s0768, Bostr.13129s0423, Bostr.25993s0112, Bostr.3288s0123, Bostr.18473s0342, Bostr.22157s0096,
Bostr.18473s0218, Bostr.22157s0122, Bostr.24513s0174, Bostr.7365s0054, Bostr.25463s0262, Bostr.13175s0006, Bostr.3877s0002, Bostr.2902s0268, Bostr.25463s0190, Bostr.19424s0069, Bostr.12659s0247, Bostr.29044s0004, Bostr.20129s0247, Bostr.0568s0403, Bostr.24281s0001, Bostr.26959s0400, Bostr.11568s0001, Bostr.19424s0371, Bostr.0124s0058, Bostr.6864s0155, Bostr.26833s0925, Bostr.20903s0166, Bostr.26833s0953, Bostr.13158s0308, Bostr.10273s0338,
Bostr.25542s0012, Bostr.22252s0284, Bostr.25542s0026, Bostr.19427s0061, Bostr.20910s0012, Bostr.12659s0088, Bostr.29223s0153, Bostr.10064s0057, Bostr.26833s0760, Bostr.27895s0088, Bostr.2570s0309, Bostr.18473s0336, Bostr.20903s0178, Bostr.3148s0246, Bostr.22252s0194, Bostr.8169s0043, Bostr.7867s1528, Bostr.28625s0236, Bostr.14419s0012, Bostr.23794s0796, Bostr.25463s0305, Bostr.8705s0009, Bostr.10273s0237, Bostr.12659s0012, Bostr.0568s0422,
Bostr.20129s0088, Bostr.18351s0183, Bostr.14881s0009, Bostr.1460s0091, Bostr.18473s0354, Bostr.19424s0477, Bostr.19427s0028, Bostr.30275s0055, Bostr.7867s0520, Bostr.13129s0368, Bostr.26675s0203, Bostr.20129s0291, Bostr.0124s0088, Bostr.2902s0015, Bostr.10040s0346, Bostr.1460s0171, Bostr.17783s0002, Bostr.22157s0143, Bostr.29344s0013, Bostr.6864s0165, Bostr.3359s0024, Bostr.29246s0028, Bostr.26675s0089, Bostr.6864s0123, Bostr.13175s0011,
Bostr.10058s0027, Bostr.23794s0146, Bostr.13158s0229, Bostr.3359s0075, Bostr.7867s1498, Bostr.25463s0257, Bostr.3148s0245, Bostr.7867s0195, Bostr.3640s0148, Bostr.22157s0113, Bostr.14419s0078, Bostr.13175s0096, Bostr.18351s0223, Bostr.25542s0011, Bostr.13671s0015, Bostr.18473s0189, Bostr.20129s0178, Bostr.8169s0027, Bostr.19424s0279, Bostr.13129s0450, Bostr.28625s0014, Bostr.25993s0011, Bostr.0597s0087, Bostr.20903s0048, Bostr.23794s0145,
Bostr.7128s0208, Bostr.26833s0244, Bostr.26959s0262, Bostr.3640s0136, Bostr.18473s0337, Bostr.3877s0037, Bostr.7339s0001, Bostr.18351s0436, Bostr.30275s0370, Bostr.25219s0253, Bostr.0556s0577, Bostr.0124s0050, Bostr.26833s0549, Bostr.28625s0237, Bostr.0556s0365, Bostr.2983s0168, Bostr.23794s0632, Bostr.26833s0051, Bostr.2902s0386, Bostr.30275s0453, Bostr.19424s0771, Bostr.29808s0003, Bostr.0556s0417, Bostr.12659s0237, Bostr.26833s0074,
Bostr.2570s0304, Bostr.19046s0084, Bostr.0597s0178, Bostr.7867s1275, Bostr.4825s0017, Bostr.20129s0128, Bostr.26959s0006, Bostr.18473s0011, Bostr.26833s0243, Bostr.2570s0226, Bostr.13129s0340, Bostr.3640s0110, Bostr.18351s0291, Bostr.19424s0772, Bostr.22252s0280, Bostr.28243s0012, Bostr.17783s0001, Bostr.15697s0442, Bostr.19424s0267, Bostr.25463s0112, Bostr.13129s0027, Bostr.7867s0638, Bostr.19424s0624, Bostr.10273s0181, Bostr.0568s0068,
Bostr.15697s0375, Bostr.23794s0854, Bostr.19424s0778, Bostr.7903s0176, Bostr.0568s0160, Bostr.25463s0119, Bostr.20903s0186, Bostr.18473s0301, Bostr.25463s0375, Bostr.12302s0132, Bostr.24399s0034, Bostr.3053s0005, Bostr.18351s0323, Bostr.13208s0056, Bostr.7128s0414, Bostr.8819s0145, Bostr.25993s0140, Bostr.29223s0003, Bostr.7867s0116, Bostr.7200s0134, Bostr.18351s0109, Bostr.20903s0113, Bostr.6251s0134, Bostr.10040s0302, Bostr.0597s0181,
Bostr.10273s0342, Bostr.13404s0055, Bostr.19424s0581, Bostr.7867s1138, Bostr.5022s0085, Bostr.3359s0074, Bostr.29827s0134, Bostr.7128s0077, Bostr.26675s0221, Bostr.7903s0077, Bostr.7867s1315, Bostr.23794s0477, Bostr.3751s0020, Bostr.26833s0024, Bostr.19424s0129, Bostr.15697s0140, Bostr.8819s0178, Bostr.0568s0510, Bostr.26833s0599, Bostr.25219s0480, Bostr.25494s0026, Bostr.20903s0016, Bostr.26833s0260, Bostr.15774s0236, Bostr.25542s0170,
Bostr.12302s0097, Bostr.10199s0006, Bostr.25463s0288, Bostr.12659s0159, Bostr.2199s0037, Bostr.5325s0051, Bostr.7200s0059, Bostr.19424s0878, Bostr.13671s0368, Bostr.6251s0149, Bostr.15774s0240, Bostr.13158s0247, Bostr.22252s0332, Bostr.13158s0333, Bostr.7128s0268, Bostr.6864s0066, Bostr.15697s0446, Bostr.2983s0132, Bostr.19424s0110, Bostr.13208s0057, Bostr.26959s0415, Bostr.29223s0012, Bostr.0568s0314, Bostr.26527s0368, Bostr.29223s0036,
Bostr.25463s0181

Regulon: Bostr.2902s0318 targets
